Organism: Posidoniimonas corsicana. Proteins placed by automatic annotation (unreviewed entries).

Sub-pathway: lipid IV(A) from (3R)-3-hydroxytetradecanoyl-[acyl-carrier-protein] and UDP-N-acetyl-alpha-D-glucosamine
Step 2 of 6: UDP-3-O-acyl-N-acetylglucosamine deacetylase (EC 3.5.1.108). Genes: lpxC (KOR34_11500, A0A5C5VC91)
  a UDP-3-O-[(3R)-3-hydroxyacyl]-N-acetyl-alpha-D-glucosamine + H2O = a UDP-3-O-[(3R)-3-hydroxyacyl]-alpha-D-glucosamine + acetate [RHEA:67816]
Step 6 of 6: tetraacyldisaccharide 4'-kinase (EC 2.7.1.130). Genes: lpxK (KOR34_34380, A0A5C5V4Y1)
  a lipid A disaccharide + ATP = a lipid IVA + ADP + H(+) [RHEA:67840]

Pathway: lipid IV(A) biosynthesis (glycolipid biosynthesis) in Posidoniimonas corsicana.
